EMBL GEMs Nocardioides insulae DSM 17944: Glutamate metabolism
Organism: Nocardioides insulae DSM 17944
5 reactions and 6 genes.
The model file names no subsystems; reactions are grouped by the subsystem or pathway that their identifiers have in BiGG, VMH, KEGG or MetaCyc, so a group may be only a fragment of its pathway.

1. Glutaminase (GLUN), EC 6.3.5.5
   L-Glutamine + H2O => L-Glutamate + Ammonium  (cytosol)
   Genes: WP_028660966.1

2. Glutamate Decarboxylase (GLUDC), EC 4.1.1.15
   L-Glutamate + H+ => 4-Aminobutanoate + CO2  (cytosol)
   Genes: WP_028661169.1

3. Glutamate dehydrogenase  NAD (GLUDxi), EC 1.4.1.4
   L-Glutamate + H2O + NAD+ => 2-Oxoglutarate + H+ + NADH + Ammonium  (cytosol)
   Genes: WP_051217829.1

4. Glutamate dehydrogenase (NADP) (GLUDy), EC 1.4.1.4
   L-Glutamate + H2O + NADP+ <=> 2-Oxoglutarate + H+ + NADPH + Ammonium  (cytosol)
   Genes: WP_028660997.1

5. Glutamate synthase (NADPH) (GLUSy), EC 1.4.1.13
   2-Oxoglutarate + L-Glutamine + H+ + NADPH => 2 L-Glutamate + NADP+  (cytosol)
   Genes: WP_028658772.1 and WP_028658773.1

Genes: WP_028661169.1, WP_051217829.1, WP_028660997.1, WP_028660966.1, WP_028658772.1, WP_028658773.1